One subsystem of Gut microbiome atlas model msp_1179, a genome-scale metabolic model of unclassified Clostridiales 2 (metagenomic species pangenome msp_1179): 8 reactions.
The model file names no subsystems; reactions are grouped by the subsystem or pathway that their identifiers have in BiGG, VMH, KEGG or MetaCyc, so a group may be only a fragment of its pathway.

- NH3 + Doxifluridine => H2O + H+ + 5'-Deoxy-5-fluorocytidine in the cytosol. 5'-deoxy-5-fluorocytidine aminohydrolase (EC 3.5.4.5), no gene assigned.
- Ribose 1-phosphate + 5-FU <=> Phosphate + H+ + 5-Fluorouridine in the cytosol. 5-fluorouridine:phosphate alpha-D-ribosyltransferase (EC 2.4.2.3), no gene assigned.
- ATP + 5-Fluorouridine <=> ADP + 5-Fluorouridine monophosphate in the cytosol. ATP:5-fluorouridine 5'-phosphotransferase (EC 2.7.1.48), no gene assigned.
- PRPP + Mercaptopurine <=> PPi + 6-Thioinosine 5'-monophosphate in the cytosol. 6-thioinosine 5'-monophosphate:diphosphate (EC 2.4.2.8), no gene assigned.
- H2O + NAD + 6-Thioinosine 5'-monophosphate <=> NADH + H+ + 6-Thioxanthine 5'-monophosphate in the cytosol. 6-thioinosine 5'-monophosphate:NAD+ oxidoreductase (EC 1.1.1.205), no gene assigned.
- PRPP + 6-Methylmercaptopurine => PPi + 6-Methylthioinosine-5'-monophosphate in the cytosol. 6-methylthiopurine 5'-monophosphate ribonucleotide:diphosphate (EC 2.4.2.8), no gene assigned.
- PRPP + Thioguanine <=> PPi + 6-Thioguanosine monophosphate in the cytosol. 6-thioguanosine monophosphate:diphosphate (EC 2.4.2.8), no gene assigned.
- PPi + AMP + L-Glutamate + H+ + 6-Thioguanosine monophosphate => H2O + ATP + L-Glutamine + 6-Thioxanthine 5'-monophosphate in the cytosol. 6-thioxanthine 5'-monophosphate:L-glutamine amido-ligase (EC 6.3.5.2), no gene assigned.

Subsystem: Drug metabolism - other enzymes